# beta-Lactam resistance - Enterobacter cloacae ECNIH5
KEGG pathway ecli01501
Organism: Enterobacter cloacae ECNIH5 (Prokaryotes > Bacteria > Enterobacteria > Enterobacter)
Derived from the reference map by orthology, which does not show that the pathway is active here.
Class: Human Diseases > Drug resistance: antimicrobial

The beta-lactam antibiotics are the most widely used group of antibiotics, which exert their effect by interfering with the structural crosslinking of peptidoglycans in bacterial cell walls. Over the past decades, a rapid increase in the number of beta-lactam-resistant clinical isolates is observed. Bacterial resistance to beta-lactam antibiotics can be achieved by any of the following strategies: producing inactivating enzymes called beta-lactamases, altering the beta-lactam targets of penicillin-binding proteins (PBPs), reducing transport of beta-lactams into the periplasmic space via changes in porins, and using the mechanisms for exclusion of beta-lactams by way of efflux pumps. Resistance may result from intrinsic properties of organisms, through gene mutations, and through plasmid- and transposon-specified genes.

Interactions and regulation (reference wiring, genes placed by orthology):
* Key: -> activation, -| inhibition, => induced expression, =| repressed expression, --- binding, -+- dissociation, ..> indirect effect, -/- lost interaction, ... state change.
* UDPMurNAc(oyl-L-Ala-D-gamma-Glu-L-Lys-D-Ala-D-Ala) -| ECNIH5_02165 [ampR]
* ECNIH5_14740 [ompC] -> beta-Lactam antibiotics
* beta-Lactam antibiotics -| mrcA; ECNIH5_06075 [mrdA]; ECNIH5_03640 [ftsI]/ECNIH5_12750 [ftsI]; the complex of ECNIH5_00465 [acrB]/ECNIH5_05190 [acrB] + ECNIH5_00470 [acrA]/ECNIH5_05195 [acrA]/ECNIH5_05580 [acrA] + ECNIH5_18575 [tolC] group (ECNIH5_18575 [tolC], ECNIH5_00460 [oprM], ECNIH5_11545 [oprM], ECNIH5_14470 [oprM])
* beta-Lactam antibiotics -> ampG; oppB group (oppB, oppD, ECNIH5_07745 [oppA], ECNIH5_10345 [oppA], ECNIH5_11915 [oppA], ECNIH5_11905 [oppC], ECNIH5_11895 [oppF]) (indirect effect)
* oppB group -> ECNIH5_08305 [nagZ] (indirect effect)
* ampG -> ECNIH5_08305 [nagZ] (indirect effect)
* ECNIH5_08305 [nagZ] -| ECNIH5_02165 [ampR] (indirect effect)
* ECNIH5_02160 [blaACT_MIR] -| beta-Lactam antibiotics
* ECNIH5_22885 [blaTEM]/ECNIH5_22870 [blaSHV]/ECNIH5_23470 [blaKPC] -| beta-Lactam antibiotics

Genes:
* ECNIH5_14740: membrane protein [K09475]
* ampG (ECNIH5_04995): muropeptide transporter [K08218]
* ECNIH5_08305: beta-hexosaminidase [K01207; EC 3.2.1.52]
* ECNIH5_02165: LysR family transcriptional regulator [K17850]
* ECNIH5_07745: peptide ABC transporter substrate-binding protein [K15580]
* ECNIH5_10345: peptide ABC transporter substrate-binding protein [K15580]
* ECNIH5_11915: peptide ABC transporter substrate-binding protein [K15580]
* oppB (ECNIH5_11910): oligopeptide transporter permease [K15581]
* ECNIH5_11905: peptide ABC transporter permease [K15582]
* oppD (ECNIH5_11900): oligopeptide transporter ATP-binding component [K15583]
* ECNIH5_11895: peptide ABC transporter ATP-binding protein [K10823]
* ECNIH5_00470: acriflavine resistance protein E [K03585]
* ECNIH5_05195: multidrug transporter [K03585]
* ECNIH5_05580: RND transporter MFP subunit [K03585]
* ECNIH5_00465: multidrug transporter [K18138]
* ECNIH5_05190: multidrug transporter [K18138]
* ECNIH5_00460: multidrug transporter [K18139]
* ECNIH5_11545: transporter [K18139]
* ECNIH5_14470: multidrug resistance outer membrane protein MdtQ [K18139]
* ECNIH5_18575: membrane protein [K12340]
* mrcA (ECNIH5_20305): penicillin-binding protein 1A [K05366; EC 2.4.99.28, 3.4.16.4]
* ECNIH5_06075: penicillin-binding protein 2 [K05515; EC 3.4.16.4]
* ECNIH5_03640: cell division protein FtsI [K03587; EC 3.4.16.4]
* ECNIH5_12750: peptidoglycan synthase [K03587; EC 3.4.16.4]
* ECNIH5_22885: beta-lactamase TEM [K18698; EC 3.5.2.6]
* ECNIH5_22870: beta-lactamase TEM [K18699; EC 3.5.2.6]
* ECNIH5_23470: beta-lactamase [K18768; EC 3.5.2.6]
* ECNIH5_02160: beta-lactamase [K19215; EC 3.5.2.6]

Modules complete in this genome:
* Carbapenem resistance (M00851)

Related pathways:
* Peptidoglycan biosynthesis
